CTP biosynthesis via salvage pathway in Lynx pardinus

Class: Pyrimidine metabolism. Proteins placed by automatic annotation (unreviewed entries).

Sub-pathway: CTP from cytidine
Step 1 of 3: uridine/cytidine kinase (EC 2.7.1.48). Genes: LYPA_23C014337 (A0A485MLZ1), LYPA_23C017814 (A0A485NI05), LYPA_23C008170 (A0A485NNX2)
  uridine + ATP = UMP + ADP + H(+) [RHEA:16825]
  cytidine + ATP = CMP + ADP + H(+) [RHEA:24674]
Step 1 of 3: uridine/cytidine kinase (EC 2.7.1.48). Genes: LYPA_23C017814 (A0A485NIB6)
  cytidine + ATP = CMP + ADP + H(+) [RHEA:24674]
  uridine + ATP = UMP + ADP + H(+) [RHEA:16825]
